Carbohydrate-active enzymes of one genome, by CAZy family (locus or protein name [GenBank protein]).
Glycoside Hydrolases (GH) in 42 proteins; GlycosylTransferases (GT) in 47 proteins; Carbohydrate Esterases (CE) in 4 proteins; Carbohydrate-Binding Modules (CBM) in 8 proteins

GH1
  HVY27_19245 (AscB) [QMH70057.1]
  HVY27_09490 (BglA) [QMH68269.1]
  HVY27_14345 [QMH69158.1]
  HVY27_14035 (BglB) [QMH69102.1]
GH2
  HVY27_08565 [QMH68095.1]
GH3
  HVY27_06035 (BglX) [QMH67632.1]
  HVY27_04225 (NagZ) [QMH67309.1]
GH4
  HVY27_01800 (CelF) [QMH66858.1]
  HVY27_14245 [QMH69139.1]
GH8
  HVY27_12865 (BcsZ) [QMH68892.1]
GH13
  HVY27_00745 (AmyA) [QMH66661.1]
  HVY27_13090 (MalS) [QMH68936.1]
  HVY27_16820 (TreC) [QMH69607.1]
GH23
  HVY27_15745 [QMH69406.1]
  HVY27_19985 (MltF) [QMH70185.1]
  HVY27_17480 (SltY) [QMH69723.1]
  HVY27_03925 (EmtA) [QMH67254.1]
  HVY27_09825 (MltC) [QMH70741.1]
GH23+CBM50+CBM50
  HVY27_18680 (MltD) [QMH69950.1]
GH24
  HVY27_22100 [QMH70581.1]
  HVY27_08890 (RrrD) [QMH68158.1]
  HVY27_17300 [QMH69696.1]
GH25
  HVY27_05885 [QMH67603.1]
GH31
  HVY27_14395 (YicI) [QMH69166.1]
GH37
  HVY27_03910 [QMH67251.1]
  HVY27_12770 (TreF) [QMH68876.1]
GH38
  HVY27_07230 (MngB) [QMH67847.1]
GH73
  HVY27_04345 (FlgJ) [QMH67332.1]
GH77
  HVY27_12155 (MalQ) [QMH68762.1]
GH102
  HVY27_18770 (MltA) [QMH69964.1]
GH103
  HVY27_19295 (MltB) [QMH70067.1]
GH104
  HVY27_06870 [QMH67786.1]
  HVY27_00065 [QMH66531.1]
GH186
  HVY27_04495 (MdoG) [QMH70697.1]
  HVY27_02705 [QMH67022.1]
GHnc
  HVY27_13085 [QMH68935.1]
  HVY27_23020 [QMH70937.1]
  HVY27_04270 (YceG) [QMH67317.1]
GT2
  HVY27_06620 [QMH67743.1]
  HVY27_04630 (PgaC) [QMH67383.1]
  HVY27_05310 [QMH67499.1]
  HVY27_05425 (WcaA) [QMH67521.1]
  HVY27_12525 [QMH68832.1]
  HVY27_00720 (BcsA) [QMH66657.1]
  HVY27_04490 (MdoH) [QMH67359.1]
  HVY27_05405 (WcaE) [QMH67517.1]
  HVY27_05330 [QMH67503.1]
  HVY27_21620 (ArnC) [QMH70492.1]
  HVY27_12875 (BcsA) [QMH68894.1]
  HVY27_13285 [QMH68974.1]
GT4
  HVY27_14565 [QMH69200.1]
  HVY27_05315 [QMH67500.1]
  HVY27_05325 [QMH67502.1]
  HVY27_05415 (WcaC) [QMH67519.1]
  HVY27_05380 (WcaI) [QMH67513.1]
  HVY27_14540 (WaaB) [QMH69195.1]
  HVY27_14525 (RfaG) [QMH69192.1]
  HVY27_04685 [QMH67393.1]
  HVY27_05350 (WcaL) [QMH67507.1]
GT5
  HVY27_12260 (GlgA) [QMH68781.1]
GT8
  HVY27_14550 (RfaJ) [QMH69197.1]
  HVY27_14545 (WaaO) [QMH69196.1]
GT9
  HVY27_14575 (RfaC) [QMH69202.1]
  HVY27_14520 (RfaQ) [QMH69191.1]
  HVY27_14580 (RfaF) [QMH69203.1]
GT19
  HVY27_18530 (LpxB) [QMH69926.1]
GT20
  HVY27_00565 (OtsA) [QMH66626.1]
GT26
  HVY27_13675 (RffM) [QMH69040.1]
GT28
  HVY27_18080 (MurG) [QMH69839.1]
GT30
  HVY27_14515 (WaaA) [QMH69190.1]
GT35
  HVY27_12255 (GlgP) [QMH68780.1]
  HVY27_12160 (MalP) [QMH68763.1]
GT51
  HVY27_11210 (MtgA) [QMH68586.1]
  HVY27_18365 (MrcB) [QMH69895.1]
  HVY27_20440 (PbpC) [QMH70272.1]
  HVY27_12045 (MrcA) [QMH68741.1]
GT52
  HVY27_14535 [QMH69194.1]
GT56
  HVY27_13685 (RffT) [QMH69042.1]
GT73
  HVY27_14560 (WaaZ) [QMH69199.1]
GT83
  HVY27_21605 (ArnT) [QMH70489.1]
GT119
  HVY27_18075 (FtsW) [QMH69838.1]
  HVY27_07715 (MrdB) [QMH70729.1]
GT120
  HVY27_13680 (WzyE) [QMH69041.1]
GT121
  HVY27_14570 (RfaL) [QMH69201.1]
GTnc
  HVY27_09295 (NrfB) [QMH68232.1]
CE4+GH153
  HVY27_04625 (PgaB) [QMH67382.1]
CE8
  HVY27_07045 [QMH67819.1]
CE9
  HVY27_07515 (NagA) [QMH67901.1]
CE11
  HVY27_18110 (LpxC) [QMH69845.1]
CBM34+GH13
  HVY27_08400 (MalZ) [QMH68063.1]
CBM48+GH13
  HVY27_12275 (GlgB) [QMH68784.1]
  HVY27_12270 (GlgX) [QMH68783.1]
CBM50
  HVY27_19075 (NlpD) [QMH70023.1]
  HVY27_19485 (KbP) [QMH70100.1]
  HVY27_09345 [QMH68240.1]
  HVY27_01250 (MepM) [QMH66754.1]

Together, these records describe Escherichia fergusonii RHB26-C03.